Glutathione biosynthesis in Paracoccus hibiscisoli

Class: Sulfur metabolism. Proteins placed by automatic annotation (unreviewed entries).

Sub-pathway: glutathione from L-cysteine and L-glutamate
Step 2 of 2: glutathione synthase (EC 6.3.2.3). Genes: gshB (FA740_02500, A0A4U0QY05)
  gamma-L-glutamyl-L-cysteine + glycine + ATP = glutathione + ADP + phosphate + H(+) [RHEA:13557]
